One subsystem of AGORA2 Alistipes shahii ERR2221103, a genome-scale metabolic model of Alistipes shahii ERR2221103, version 2.01: 92 reactions and 7 genes.

1. enoyl-[acyl-carrier-protein] reductase (NADH) (n-C10:0), EC 1.3.1.9
   proton + Nicotinamide adenine dinucleotide - reduced + trans-Dec-2-enoyl-[acyl-carrier protein] => Decanoyl-ACP (n-C10:0ACP) + Nicotinamide adenine dinucleotide  (cytosol)
   Genes: ERR2221103.contigs.RAST.CDS.175

2. 3-oxoacyl-[acyl-carrier-protein] synthase (n-C12:0), EC 2.3.1.41
   Decanoyl-ACP (n-C10:0ACP) + proton + Malonyl-[acyl-carrier protein] => 3-Oxododecanoyl-[acyl-carrier protein] + acyl carrier protein + Carbon dioxide  (cytosol)
   Genes: ERR2221103.contigs.RAST.CDS.1769 and ERR2221103.contigs.RAST.CDS.1519

3. 3-oxoacyl-[acyl-carrier-protein] reductase (n-C12:0), EC 1.1.1.100
   3-Oxododecanoyl-[acyl-carrier protein] + proton + Nicotinamide adenine dinucleotide phosphate - reduced <=> (R)-3-Hydroxydodecanoyl-[acyl-carrier protein] + Nicotinamide adenine dinucleotide phosphate  (cytosol)
   Genes: ERR2221103.contigs.RAST.CDS.2814

4. Fatty-acyl-ACP synthase (n-C14:0ACP), reversed
   acyl carrier protein + Carbon dioxide + Water + Myristoyl-ACP (n-C14:0ACP) + 2 Nicotinamide adenine dinucleotide phosphate => Dodecanoyl-ACP (n-C12:0ACP) + 3 proton + Malonyl-[acyl-carrier protein] + 2 Nicotinamide adenine dinucleotide phosphate - reduced  (cytosol)

5. 3-oxoacyl-[acyl-carrier-protein] synthase (n-C14:0), EC 2.3.1.41
   Dodecanoyl-ACP (n-C12:0ACP) + proton + Malonyl-[acyl-carrier protein] => 3-Oxotetradecanoyl-[acyl-carrier protein] + acyl carrier protein + Carbon dioxide  (cytosol)
   Genes: ERR2221103.contigs.RAST.CDS.1519 and ERR2221103.contigs.RAST.CDS.1769

6. 3-oxoacyl-[acyl-carrier-protein] reductase (n-C14:0), EC 1.1.1.100
   3-Oxotetradecanoyl-[acyl-carrier protein] + proton + Nicotinamide adenine dinucleotide phosphate - reduced <=> (R)-3-Hydroxytetradecanoyl-[acyl-carrier protein] + Nicotinamide adenine dinucleotide phosphate  (cytosol)
   Genes: ERR2221103.contigs.RAST.CDS.2814

7. 3-oxoacyl-[acyl-carrier-protein] synthase (n-C10:0), EC 2.3.1.41
   proton + Malonyl-[acyl-carrier protein] + Octanoyl-ACP (n-C8:0ACP) => 3-Oxodecanoyl-[acyl-carrier protein] + acyl carrier protein + Carbon dioxide  (cytosol)
   Genes: ERR2221103.contigs.RAST.CDS.1519 and ERR2221103.contigs.RAST.CDS.1769

8. 3-oxoacyl-[acyl-carrier-protein] reductase (n-C10:0), EC 1.1.1.100
   3-Oxodecanoyl-[acyl-carrier protein] + proton + Nicotinamide adenine dinucleotide phosphate - reduced <=> (R)-3-Hydroxydecanoyl-[acyl-carrier protein] + Nicotinamide adenine dinucleotide phosphate  (cytosol)
   Genes: ERR2221103.contigs.RAST.CDS.2814

9. 10-methyl-undecanoyl-ACPmalonyl-[acyl-carrier-protein] C-acyltransferase (decarboxylating), EC 2.3.1.41
   10-methyl-undecanoyl-ACP + proton + Malonyl-[acyl-carrier protein] => 12-methyl-3-oxo-tridecanoyl-ACP + acyl carrier protein + Carbon dioxide  (cytosol)
   Genes: ERR2221103.contigs.RAST.CDS.1519 and ERR2221103.contigs.RAST.CDS.1769

10. 12-methyl-3-oxo-tridecanoyl-ACPNADP+ oxidoreductase, EC 1.1.1.100
   12-methyl-3-oxo-tridecanoyl-ACP + proton + Nicotinamide adenine dinucleotide phosphate - reduced <=> 12-methyl-3-hydroxy-tridecanoyl-ACP + Nicotinamide adenine dinucleotide phosphate  (cytosol)
   Genes: ERR2221103.contigs.RAST.CDS.2814

11. 10-methyl-dodecanoyl-ACPmalonyl-[acyl-carrier-protein] C-acyltransferase (decarboxylating), EC 2.3.1.41
   10-methyl-dodecanoyl-ACP + proton + Malonyl-[acyl-carrier protein] => 12-methyl-3-oxo-tetra-decanoyl-ACP + acyl carrier protein + Carbon dioxide  (cytosol)
   Genes: ERR2221103.contigs.RAST.CDS.1519 and ERR2221103.contigs.RAST.CDS.1769

12. 12-methyl-3-oxo-tetra-decanoyl-ACPNADP+ oxidoreductase, EC 1.1.1.100
   12-methyl-3-oxo-tetra-decanoyl-ACP + proton + Nicotinamide adenine dinucleotide phosphate - reduced <=> 12-methyl-3-hydroxy-tetra-decanoyl-ACP + Nicotinamide adenine dinucleotide phosphate  (cytosol)
   Genes: ERR2221103.contigs.RAST.CDS.2814

13. 11-methyl-dodecanoyl-ACPmalonyl-[acyl-carrier-protein] C-acyltransferase (decarboxylating), EC 2.3.1.41
   11-methyl-dodecanoyl-ACP + proton + Malonyl-[acyl-carrier protein] => 13-methyl-3-oxo-tetra-decanoyl-ACP + acyl carrier protein + Carbon dioxide  (cytosol)
   Genes: ERR2221103.contigs.RAST.CDS.1519 and ERR2221103.contigs.RAST.CDS.1769

14. 13-methyl-3-oxo-tetra-decanoyl-ACPNADP+ oxidoreductase, EC 1.1.1.100
   13-methyl-3-oxo-tetra-decanoyl-ACP + proton + Nicotinamide adenine dinucleotide phosphate - reduced <=> 13-methyl-3-hydroxy-tetra-decanoyl-ACP + Nicotinamide adenine dinucleotide phosphate  (cytosol)
   Genes: ERR2221103.contigs.RAST.CDS.2814

15. 12-methyl-tridecanoyl-ACPmalonyl-[acyl-carrier-protein] C-acyltransferase (decarboxylating), EC 2.3.1.41
   12-methyl-tridecanoyl-ACP + proton + Malonyl-[acyl-carrier protein] => 14-methyl-3-oxo-pentadecanoyl-ACP + acyl carrier protein + Carbon dioxide  (cytosol)
   Genes: ERR2221103.contigs.RAST.CDS.1769 and ERR2221103.contigs.RAST.CDS.1519

16. 14-methyl-3-oxo-pentadecanoyl-ACPNADP+ oxidoreductase, EC 1.1.1.100
   14-methyl-3-oxo-pentadecanoyl-ACP + proton + Nicotinamide adenine dinucleotide phosphate - reduced <=> 14-methyl-3-hydroxy-pentadecanoyl-ACP + Nicotinamide adenine dinucleotide phosphate  (cytosol)
   Genes: ERR2221103.contigs.RAST.CDS.2814

17. 12-methyl-tetra-decanoyl-ACPmalonyl-[acyl-carrier-protein] C-acyltransferase (decarboxylating), EC 2.3.1.41
   12-methyl-tetra-decanoyl-ACP + proton + Malonyl-[acyl-carrier protein] => 14-methyl-3-oxo-hexa-decanoyl-ACP + acyl carrier protein + Carbon dioxide  (cytosol)
   Genes: ERR2221103.contigs.RAST.CDS.1769 and ERR2221103.contigs.RAST.CDS.1519

18. 14-methyl-3-oxo-hexa-decanoyl-ACPNADP+ oxidoreductase, EC 1.1.1.100
   14-methyl-3-oxo-hexa-decanoyl-ACP + proton + Nicotinamide adenine dinucleotide phosphate - reduced <=> 14-methyl-3-hydroxy-hexa-decanoyl-ACP + Nicotinamide adenine dinucleotide phosphate  (cytosol)
   Genes: ERR2221103.contigs.RAST.CDS.2814

19. 13-methyl-tetra-decanoyl-ACPmalonyl-[acyl-carrier-protein] C-acyltransferase (decarboxylating), EC 2.3.1.41
   13-methyl-tetra-decanoyl-ACP + proton + Malonyl-[acyl-carrier protein] => 15-methyl-3-oxo-hexa-decanoyl-ACP + acyl carrier protein + Carbon dioxide  (cytosol)
   Genes: ERR2221103.contigs.RAST.CDS.1519 and ERR2221103.contigs.RAST.CDS.1769

20. 15-methyl-3-oxo-hexa-decanoyl-ACPNADP+ oxidoreductase, EC 1.1.1.100
   15-methyl-3-oxo-hexa-decanoyl-ACP + proton + Nicotinamide adenine dinucleotide phosphate - reduced <=> 15-methyl-3-hydroxy-hexa-decanoyl-ACP + Nicotinamide adenine dinucleotide phosphate  (cytosol)
   Genes: ERR2221103.contigs.RAST.CDS.2814

21. 3-oxoacyl-[acyl-carrier-protein] synthase (n-C16:0), EC 2.3.1.41
   proton + Malonyl-[acyl-carrier protein] + Myristoyl-ACP (n-C14:0ACP) => 3-Oxohexadecanoyl-[acyl-carrier protein] + acyl carrier protein + Carbon dioxide  (cytosol)
   Genes: ERR2221103.contigs.RAST.CDS.1519 and ERR2221103.contigs.RAST.CDS.1769

22. 3-oxoacyl-[acyl-carrier-protein] reductase (n-C16:0), EC 1.1.1.100
   3-Oxohexadecanoyl-[acyl-carrier protein] + proton + Nicotinamide adenine dinucleotide phosphate - reduced <=> R-3-hydroxypalmitoyl-[acyl-carrier protein] + Nicotinamide adenine dinucleotide phosphate  (cytosol)
   Genes: ERR2221103.contigs.RAST.CDS.2814

23. 3-oxoacyl-[acyl-carrier-protein] synthase (n-C18:0), EC 2.3.1.41
   proton + Malonyl-[acyl-carrier protein] + Palmitoyl-ACP (n-C16:0ACP) => 3-Oxooctadecanoyl-[acyl-carrier protein] + acyl carrier protein + Carbon dioxide  (cytosol)
   Genes: ERR2221103.contigs.RAST.CDS.1519 and ERR2221103.contigs.RAST.CDS.1769

24. 3-oxoacyl-[acyl-carrier-protein] reductase (n-C18:0), EC 1.1.1.100
   3-Oxooctadecanoyl-[acyl-carrier protein] + proton + Nicotinamide adenine dinucleotide phosphate - reduced <=> (R)-3-Hydroxyoctadecanoyl-[acyl-carrier protein] + Nicotinamide adenine dinucleotide phosphate  (cytosol)
   Genes: ERR2221103.contigs.RAST.CDS.2814

25. 2-methylpropionyl-ACPmalonyl-[acyl-carrier-protein] C-acyltransferase (decarboxylating), EC 2.3.1.41
   2-methylpropionyl-ACP,isobutyryl-ACP + proton + Malonyl-[acyl-carrier protein] => 4-methyl-3-oxo-pentanoyl-ACP + acyl carrier protein + Carbon dioxide  (cytosol)
   Genes: ERR2221103.contigs.RAST.CDS.1519 and ERR2221103.contigs.RAST.CDS.1769

26. 4-methyl-3-oxo-pentanoyl-ACPNADP+ oxidoreductase, EC 1.1.1.100
   4-methyl-3-oxo-pentanoyl-ACP + proton + Nicotinamide adenine dinucleotide phosphate - reduced <=> 4-methyl-3-hydroxy-pentanoyl-ACP + Nicotinamide adenine dinucleotide phosphate  (cytosol)
   Genes: ERR2221103.contigs.RAST.CDS.2814

27. 3-methylbutanoyl-ACPmalonyl-[acyl-carrier-protein] C-acyltransferase (decarboxylating), EC 2.3.1.41
   3-methylbutanoyl-ACP,isovaleryl-ACP + proton + Malonyl-[acyl-carrier protein] => 5-methyl-3-oxo-hexanoyl-ACP + acyl carrier protein + Carbon dioxide  (cytosol)
   Genes: ERR2221103.contigs.RAST.CDS.1519 and ERR2221103.contigs.RAST.CDS.1769

28. 5-methyl-3-oxo-hexanoyl-ACPNADP+ oxidoreductase, EC 1.1.1.100
   5-methyl-3-oxo-hexanoyl-ACP + proton + Nicotinamide adenine dinucleotide phosphate - reduced <=> 5-methyl-3-hydroxy-hexanoyl-ACP + Nicotinamide adenine dinucleotide phosphate  (cytosol)
   Genes: ERR2221103.contigs.RAST.CDS.2814

29. 4-methyl-3-oxo-hexanoyl-ACPmalonyl-[acyl-carrier-protein] C-acyltransferase (decarboxylating), EC 2.3.1.41
   2-methylbutanoyl-ACP,2-methylbutyryl-ACP + proton + Malonyl-[acyl-carrier protein] => 4-methyl-3-oxo-hexanoyl-ACP + acyl carrier protein + Carbon dioxide  (cytosol)
   Genes: ERR2221103.contigs.RAST.CDS.1519 and ERR2221103.contigs.RAST.CDS.1769

30. 4-methyl-3-oxo-hexanoyl-ACPNADP+ oxidoreductase, EC 1.1.1.100
   4-methyl-3-oxo-hexanoyl-ACP + proton + Nicotinamide adenine dinucleotide phosphate - reduced <=> 4-methyl-3-hydroxy-hexanoyl-ACP + Nicotinamide adenine dinucleotide phosphate  (cytosol)
   Genes: ERR2221103.contigs.RAST.CDS.2814

31. 4-methyl-pentanoyl-ACPmalonyl-[acyl-carrier-protein] C-acyltransferase (decarboxylating), EC 2.3.1.41
   4-methyl-pentanoyl-ACP + proton + Malonyl-[acyl-carrier protein] => 6-methyl-3-oxo-heptanoyl-ACP + acyl carrier protein + Carbon dioxide  (cytosol)
   Genes: ERR2221103.contigs.RAST.CDS.1769 and ERR2221103.contigs.RAST.CDS.1519

32. 6-methyl-3-oxo-heptanoyl-ACPNADP+ oxidoreductase, EC 1.1.1.100
   6-methyl-3-oxo-heptanoyl-ACP + proton + Nicotinamide adenine dinucleotide phosphate - reduced <=> 6-methyl-3-hydroxy-heptanoyl-ACP + Nicotinamide adenine dinucleotide phosphate  (cytosol)
   Genes: ERR2221103.contigs.RAST.CDS.2814

33. 4-methyl-hexanoyl-ACPmalonyl-[acyl-carrier-protein] C-acyltransferase (decarboxylating), EC 2.3.1.41
   4-methyl-hexanoyl-ACP + proton + Malonyl-[acyl-carrier protein] => 6-methyl-3-oxo-octanoyl-ACP + acyl carrier protein + Carbon dioxide  (cytosol)
   Genes: ERR2221103.contigs.RAST.CDS.1519 and ERR2221103.contigs.RAST.CDS.1769

34. 6-methyl-3-oxo-octanoyl-ACPNADP+ oxidoreductase, EC 1.1.1.100
   6-methyl-3-oxo-octanoyl-ACP + proton + Nicotinamide adenine dinucleotide phosphate - reduced <=> 6-methyl-3-hydroxy-octanoyl-ACP + Nicotinamide adenine dinucleotide phosphate  (cytosol)
   Genes: ERR2221103.contigs.RAST.CDS.2814

35. 5-methyl-hexanoyl-ACPmalonyl-[acyl-carrier-protein] C-acyltransferase (decarboxylating), EC 2.3.1.41
   5-methyl-hexanoyl-ACP + proton + Malonyl-[acyl-carrier protein] => 7-methyl-3-oxo-octanoyl-ACP + acyl carrier protein + Carbon dioxide  (cytosol)
   Genes: ERR2221103.contigs.RAST.CDS.1769 and ERR2221103.contigs.RAST.CDS.1519

36. 7-methyl-3-oxo-octanoyl-ACPNADP+ oxidoreductase, EC 1.1.1.100
   7-methyl-3-oxo-octanoyl-ACP + proton + Nicotinamide adenine dinucleotide phosphate - reduced <=> 7-methyl-3-hydroxy-octanoyl-ACP + Nicotinamide adenine dinucleotide phosphate  (cytosol)
   Genes: ERR2221103.contigs.RAST.CDS.2814

37. 3-oxoacyl-[acyl-carrier-protein] synthase (n-C6:0), EC 2.3.1.41
   Butyryl-ACP (n-C4:0ACP) + proton + Malonyl-[acyl-carrier protein] => 3-Oxohexanoyl-[acyl-carrier protein] + acyl carrier protein + Carbon dioxide  (cytosol)
   Genes: ERR2221103.contigs.RAST.CDS.1769 and ERR2221103.contigs.RAST.CDS.1519

38. 3-oxoacyl-[acyl-carrier-protein] reductase (n-C6:0), EC 1.1.1.100
   3-Oxohexanoyl-[acyl-carrier protein] + proton + Nicotinamide adenine dinucleotide phosphate - reduced <=> (R)-3-Hydroxyhexanoyl-[acyl-carrier protein] + Nicotinamide adenine dinucleotide phosphate  (cytosol)
   Genes: ERR2221103.contigs.RAST.CDS.2814

39. 6-methyl-heptanoyl-ACPmalonyl-[acyl-carrier-protein] C-acyltransferase (decarboxylating), EC 2.3.1.41
   6-methyl-heptanoyl-ACP + proton + Malonyl-[acyl-carrier protein] => 8-methyl-3-oxo-nonanoyl-ACP + acyl carrier protein + Carbon dioxide  (cytosol)
   Genes: ERR2221103.contigs.RAST.CDS.1519 and ERR2221103.contigs.RAST.CDS.1769

40. 8-methyl-3-oxo-nonanoyl-ACPNADP+ oxidoreductase, EC 1.1.1.100
   8-methyl-3-oxo-nonanoyl-ACP + proton + Nicotinamide adenine dinucleotide phosphate - reduced <=> 8-methyl-3-hydroxy-nonanoyl-ACP + Nicotinamide adenine dinucleotide phosphate  (cytosol)
   Genes: ERR2221103.contigs.RAST.CDS.2814

41. 6-methyl-octanoyl-ACPmalonyl-[acyl-carrier-protein] C-acyltransferase (decarboxylating), EC 2.3.1.41
   6-methyl-octanoyl-ACP + proton + Malonyl-[acyl-carrier protein] => 8-methyl-3-oxo-decanoyl-ACP + acyl carrier protein + Carbon dioxide  (cytosol)
   Genes: ERR2221103.contigs.RAST.CDS.1519 and ERR2221103.contigs.RAST.CDS.1769

42. 8-methyl-3-oxo-decanoyl-ACPNADP+ oxidoreductase, EC 1.1.1.100
   8-methyl-3-oxo-decanoyl-ACP + proton + Nicotinamide adenine dinucleotide phosphate - reduced <=> 8-methyl-3-hydroxy-decanoyl-ACP + Nicotinamide adenine dinucleotide phosphate  (cytosol)
   Genes: ERR2221103.contigs.RAST.CDS.2814

43. 7-methyl-octanoyl-ACPmalonyl-[acyl-carrier-protein] C-acyltransferase (decarboxylating), EC 2.3.1.41
   7-methyl-octanoyl-ACP + proton + Malonyl-[acyl-carrier protein] => 9-methyl-3-oxo-decanoyl-ACP + acyl carrier protein + Carbon dioxide  (cytosol)
   Genes: ERR2221103.contigs.RAST.CDS.1519 and ERR2221103.contigs.RAST.CDS.1769

44. 9-methyl-3-oxo-decanoyl-ACPNADP+ oxidoreductase, EC 1.1.1.100
   9-methyl-3-oxo-decanoyl-ACP + proton + Nicotinamide adenine dinucleotide phosphate - reduced <=> 9-methyl-3-hydroxy-decanoyl-ACP + Nicotinamide adenine dinucleotide phosphate  (cytosol)
   Genes: ERR2221103.contigs.RAST.CDS.2814

45. 3-oxoacyl-[acyl-carrier-protein] synthase (n-C8:0), EC 2.3.1.41
   proton + Hexanoyl-ACP (n-C6:0ACP) + Malonyl-[acyl-carrier protein] => 3-Oxooctanoyl-[acyl-carrier protein] + acyl carrier protein + Carbon dioxide  (cytosol)
   Genes: ERR2221103.contigs.RAST.CDS.1519 and ERR2221103.contigs.RAST.CDS.1769

46. 3-oxoacyl-[acyl-carrier-protein] reductase (n-C8:0), EC 1.1.1.100
   3-Oxooctanoyl-[acyl-carrier protein] + proton + Nicotinamide adenine dinucleotide phosphate - reduced <=> (R)-3-Hydroxyoctanoyl-[acyl-carrier protein] + Nicotinamide adenine dinucleotide phosphate  (cytosol)
   Genes: ERR2221103.contigs.RAST.CDS.2814

47. 8-methyl-decanoyl-ACPmalonyl-[acyl-carrier-protein] C-acyltransferase (decarboxylating), EC 2.3.1.41
   8-methyl-decanoyl-ACP + proton + Malonyl-[acyl-carrier protein] => 10-methyl-3-oxo-dodecanoyl-ACP + acyl carrier protein + Carbon dioxide  (cytosol)
   Genes: ERR2221103.contigs.RAST.CDS.1769 and ERR2221103.contigs.RAST.CDS.1519

48. 10-methyl-3-oxo-dodecanoyl-ACPNADP+ oxidoreductase, EC 1.1.1.100
   10-methyl-3-oxo-dodecanoyl-ACP + proton + Nicotinamide adenine dinucleotide phosphate - reduced <=> 10-methyl-3-hydroxy-dodecanoyl-ACP + Nicotinamide adenine dinucleotide phosphate  (cytosol)
   Genes: ERR2221103.contigs.RAST.CDS.2814

49. 8-methyl-nonanoyl-ACPmalonyl-[acyl-carrier-protein] C-acyltransferase (decarboxylating), EC 2.3.1.41
   8-methyl-nonanoyl-ACP + proton + Malonyl-[acyl-carrier protein] => 10-methyl-3-oxo-undecanoyl-ACP + acyl carrier protein + Carbon dioxide  (cytosol)
   Genes: ERR2221103.contigs.RAST.CDS.1769 and ERR2221103.contigs.RAST.CDS.1519

50. 10-methyl-3-oxo-undecanoyl-ACPNADP+ oxidoreductase, EC 1.1.1.100
   10-methyl-3-oxo-undecanoyl-ACP + proton + Nicotinamide adenine dinucleotide phosphate - reduced <=> 10-methyl-3-hydroxy-undecanoyl-ACP + Nicotinamide adenine dinucleotide phosphate  (cytosol)
   Genes: ERR2221103.contigs.RAST.CDS.2814

51. 9-methyl-decanoyl-ACPmalonyl-[acyl-carrier-protein] C-acyltransferase (decarboxylating), EC 2.3.1.41
   9-methyl-decanoyl-ACP + proton + Malonyl-[acyl-carrier protein] => 11-methyl-3-oxo-dodecanoyl-ACP + acyl carrier protein + Carbon dioxide  (cytosol)
   Genes: ERR2221103.contigs.RAST.CDS.1769 and ERR2221103.contigs.RAST.CDS.1519

52. 11-methyl-3-oxo-dodecanoyl-ACPNADP+ oxidoreductase, EC 1.1.1.100
   11-methyl-3-oxo-dodecanoyl-ACP + proton + Nicotinamide adenine dinucleotide phosphate - reduced <=> 11-methyl-3-hydroxy-dodecanoyl-ACP + Nicotinamide adenine dinucleotide phosphate  (cytosol)
   Genes: ERR2221103.contigs.RAST.CDS.2814

53. beta-ketoacyl-ACP synthase, EC 2.3.1.41
   Acetyl-ACP + proton + Malonyl-[acyl-carrier protein] => acyl carrier protein + Acetoacetyl-ACP + Carbon dioxide  (cytosol)
   Genes: ERR2221103.contigs.RAST.CDS.1519 and ERR2221103.contigs.RAST.CDS.1769

54. 3-oxoacyl-[acyl-carrier-protein] reductase (n-C4:0), EC 1.1.1.100
   Acetoacetyl-ACP + proton + Nicotinamide adenine dinucleotide phosphate - reduced <=> (3R)-3-Hydroxyacyl-[acyl-carrier protein] + Nicotinamide adenine dinucleotide phosphate  (cytosol)
   Genes: ERR2221103.contigs.RAST.CDS.2814

55. 10-methyl-trans-undec-2-enoyl-ACPNAD+ oxidoreductase (A-specific), EC 1.3.1.9
   10-methyl-trans-undec-2-enoyl-ACP + proton + Nicotinamide adenine dinucleotide - reduced => 10-methyl-undecanoyl-ACP + Nicotinamide adenine dinucleotide  (cytosol)
   Genes: ERR2221103.contigs.RAST.CDS.175

56. 10-methyl-trans-dodec-2-enoyl-ACPNAD+ oxidoreductase (A-specific), EC 1.3.1.9
   10-methyl-trans-dodec-2-enoyl-ACP + proton + Nicotinamide adenine dinucleotide - reduced => 10-methyl-dodecanoyl-ACP + Nicotinamide adenine dinucleotide  (cytosol)
   Genes: ERR2221103.contigs.RAST.CDS.175

57. 11-methyl-trans-dodec-2-enoyl-ACPNAD+ oxidoreductase (A-specific), EC 1.3.1.9
   11-methyl-trans-dodec-2-enoyl-ACP + proton + Nicotinamide adenine dinucleotide - reduced => 11-methyl-dodecanoyl-ACP + Nicotinamide adenine dinucleotide  (cytosol)
   Genes: ERR2221103.contigs.RAST.CDS.175

58. enoyl-[acyl-carrier-protein] reductase (NADH) (n-C12:0), EC 1.3.1.9
   proton + Nicotinamide adenine dinucleotide - reduced + trans-Dodec-2-enoyl-[acyl-carrier protein] => Dodecanoyl-ACP (n-C12:0ACP) + Nicotinamide adenine dinucleotide  (cytosol)
   Genes: ERR2221103.contigs.RAST.CDS.175

59. 12-methyl-trans-tridec-2-enoyl-ACPNAD+ oxidoreductase (A-specific), EC 1.3.1.9
   12-methyl-trans-tridec-2-enoyl-ACP + proton + Nicotinamide adenine dinucleotide - reduced => 12-methyl-tridecanoyl-ACP + Nicotinamide adenine dinucleotide  (cytosol)
   Genes: ERR2221103.contigs.RAST.CDS.175

60. 12-methyl-trans-tetra-dec-2-enoyl-ACPNAD+ oxidoreductase (A-specific), EC 1.3.1.9
   12-methyl-trans-tetra-dec-2-enoyl-ACP + proton + Nicotinamide adenine dinucleotide - reduced => 12-methyl-tetra-decanoyl-ACP + Nicotinamide adenine dinucleotide  (cytosol)
   Genes: ERR2221103.contigs.RAST.CDS.175

61. 13-methyl-trans-tetra-dec-2-enoyl-ACPNAD+ oxidoreductase (A-specific), EC 1.3.1.9
   13-methyl-trans-tetra-dec-2-enoyl-ACP + proton + Nicotinamide adenine dinucleotide - reduced => 13-methyl-tetra-decanoyl-ACP + Nicotinamide adenine dinucleotide  (cytosol)
   Genes: ERR2221103.contigs.RAST.CDS.175

62. enoyl-[acyl-carrier-protein] reductase (NADH) (n-C14:0), EC 1.3.1.9
   proton + Nicotinamide adenine dinucleotide - reduced + trans-Tetradec-2-enoyl-[acyl-carrier protein] => Myristoyl-ACP (n-C14:0ACP) + Nicotinamide adenine dinucleotide  (cytosol)
   Genes: ERR2221103.contigs.RAST.CDS.175

63. 14-methyl-trans-pentadec-2-enoyl-ACPNAD+ oxidoreductase (A-specific), EC 1.3.1.9
   14-methyl-trans-pentadec-2-enoyl-ACP + proton + Nicotinamide adenine dinucleotide - reduced => 14-methyl-pentadecanoyl-ACP + Nicotinamide adenine dinucleotide  (cytosol)
   Genes: ERR2221103.contigs.RAST.CDS.175

64. 14-methyl-trans-hexa-dec-2-enoyl-ACPNAD+ oxidoreductase (A-specific), EC 1.3.1.9
   14-methyl-trans-hexa-dec-2-enoyl-ACP + proton + Nicotinamide adenine dinucleotide - reduced => 14-methyl-hexa-decanoyl-ACP + Nicotinamide adenine dinucleotide  (cytosol)
   Genes: ERR2221103.contigs.RAST.CDS.175

65. 15-methyl-trans-hexa-dec-2-enoyl-ACPNAD+ oxidoreductase (A-specific), EC 1.3.1.9
   15-methyl-trans-hexa-dec-2-enoyl-ACP + proton + Nicotinamide adenine dinucleotide - reduced => 15-methyl-hexa-decanoyl-ACP + Nicotinamide adenine dinucleotide  (cytosol)
   Genes: ERR2221103.contigs.RAST.CDS.175

66. enoyl-[acyl-carrier-protein] reductase (NADH) (n-C16:0), EC 1.3.1.9
   proton + Nicotinamide adenine dinucleotide - reduced + trans-Hexadec-2-enoyl-[acyl-carrier protein] => Nicotinamide adenine dinucleotide + Palmitoyl-ACP (n-C16:0ACP)  (cytosol)
   Genes: ERR2221103.contigs.RAST.CDS.175

67. enoyl-[acyl-carrier-protein] reductase (NADH) (n-C18:0), EC 1.3.1.9
   proton + Nicotinamide adenine dinucleotide - reduced + trans-octadec-2-enoyl-[acyl-carrier protein] => Nicotinamide adenine dinucleotide + Octadecanoyl-ACP (n-C18:0ACP)  (cytosol)
   Genes: ERR2221103.contigs.RAST.CDS.175

68. enoyl-[acyl-carrier-protein] reductase (NADH) (n-C4:0), EC 1.3.1.9
   But-2-enoyl-[acyl-carrier protein] + proton + Nicotinamide adenine dinucleotide - reduced => Butyryl-ACP (n-C4:0ACP) + Nicotinamide adenine dinucleotide  (cytosol)
   Genes: ERR2221103.contigs.RAST.CDS.175

69. 4-methyl-trans-pent-2-enoyl-ACPNAD+ oxidoreductase (A-specific), EC 1.3.1.9
   4-methyl-trans-pent-2-enoyl-ACP + proton + Nicotinamide adenine dinucleotide - reduced => 4-methyl-pentanoyl-ACP + Nicotinamide adenine dinucleotide  (cytosol)
   Genes: ERR2221103.contigs.RAST.CDS.175

70. 4-methyl-trans-hex-2-enoyl-ACPNAD+ oxidoreductase (A-specific), EC 1.3.1.9
   4-methyl-trans-hex-2-enoyl-ACP + proton + Nicotinamide adenine dinucleotide - reduced => 4-methyl-hexanoyl-ACP + Nicotinamide adenine dinucleotide  (cytosol)
   Genes: ERR2221103.contigs.RAST.CDS.175

71. 5-methyl-trans-hex-2-enoyl-ACPNAD+ oxidoreductase (A-specific), EC 1.3.1.9
   5-methyl-trans-hex-2-enoyl-ACP + proton + Nicotinamide adenine dinucleotide - reduced => 5-methyl-hexanoyl-ACP + Nicotinamide adenine dinucleotide  (cytosol)
   Genes: ERR2221103.contigs.RAST.CDS.175

72. enoyl-[acyl-carrier-protein] reductase (NADH) (n-C6:0), EC 1.3.1.9
   proton + Nicotinamide adenine dinucleotide - reduced + trans-Hex-2-enoyl-[acyl-carrier protein] => Hexanoyl-ACP (n-C6:0ACP) + Nicotinamide adenine dinucleotide  (cytosol)
   Genes: ERR2221103.contigs.RAST.CDS.175

73. 6-methyl-trans-hept-2-enoyl-ACPNAD+ oxidoreductase (A-specific), EC 1.3.1.9
   6-methyl-trans-hept-2-enoyl-ACP + proton + Nicotinamide adenine dinucleotide - reduced => 6-methyl-heptanoyl-ACP + Nicotinamide adenine dinucleotide  (cytosol)
   Genes: ERR2221103.contigs.RAST.CDS.175

74. 6-methyl-trans-oct-2-enoyl-ACPNAD+ oxidoreductase (A-specific), EC 1.3.1.9
   6-methyl-trans-oct-2-enoyl-ACP + proton + Nicotinamide adenine dinucleotide - reduced => 6-methyl-octanoyl-ACP + Nicotinamide adenine dinucleotide  (cytosol)
   Genes: ERR2221103.contigs.RAST.CDS.175

75. 7-methyl-trans-oct-2-enoyl-ACPNAD+ oxidoreductase (A-specific), EC 1.3.1.9
   7-methyl-trans-oct-2-enoyl-ACP + proton + Nicotinamide adenine dinucleotide - reduced => 7-methyl-octanoyl-ACP + Nicotinamide adenine dinucleotide  (cytosol)
   Genes: ERR2221103.contigs.RAST.CDS.175

76. enoyl-[acyl-carrier-protein] reductase (NADH) (n-C8:0), EC 1.3.1.9
   proton + Nicotinamide adenine dinucleotide - reduced + trans-Oct-2-enoyl-[acyl-carrier protein] => Nicotinamide adenine dinucleotide + Octanoyl-ACP (n-C8:0ACP)  (cytosol)
   Genes: ERR2221103.contigs.RAST.CDS.175

77. 8-methyl-trans-dec-2-enoyl-ACPNAD+ oxidoreductase (A-specific), EC 1.3.1.9
   8-methyl-trans-dec-2-enoyl-ACP + proton + Nicotinamide adenine dinucleotide - reduced => 8-methyl-decanoyl-ACP + Nicotinamide adenine dinucleotide  (cytosol)
   Genes: ERR2221103.contigs.RAST.CDS.175

78. 8-methyl-trans-non-2-enoyl-ACPNAD+ oxidoreductase (A-specific), EC 1.3.1.9
   8-methyl-trans-non-2-enoyl-ACP + proton + Nicotinamide adenine dinucleotide - reduced => 8-methyl-nonanoyl-ACP + Nicotinamide adenine dinucleotide  (cytosol)
   Genes: ERR2221103.contigs.RAST.CDS.175

79. 9-methyl-trans-dec-2-enoyl-ACPNAD+ oxidoreductase (A-specific), EC 1.3.1.9
   9-methyl-trans-dec-2-enoyl-ACP + proton + Nicotinamide adenine dinucleotide - reduced => 9-methyl-decanoyl-ACP + Nicotinamide adenine dinucleotide  (cytosol)
   Genes: ERR2221103.contigs.RAST.CDS.175

80. Fatty-Acid- Coenzyme A Ligase (Tetradecanoate), EC 6.2.1.3
   ATP + Coenzyme A + tetradecanoate (n-C14:0) => AMP + Diphosphate + Tetradecanoyl-CoA (n-C14:0CoA)  (cytosol)
   Genes: ERR2221103.contigs.RAST.CDS.1660 or ERR2221103.contigs.RAST.CDS.1255 or ERR2221103.contigs.RAST.CDS.2889

81. C160 Fatty Acid Activation, EC 6.2.1.3
   ATP + Coenzyme A + Hexadecanoate (n-C16:0) => AMP + Palmitoyl-CoA (n-C16:0CoA) + Diphosphate  (cytosol)
   Genes: ERR2221103.contigs.RAST.CDS.1660 or ERR2221103.contigs.RAST.CDS.1255 or ERR2221103.contigs.RAST.CDS.2889

82. Fatty-Acid- Coenzyme A Ligase (Hexadecenoate)
   ATP + Coenzyme A + Hexadecenoate (n-C16:1) <=> AMP + Hexadecenoyl-CoA (n-C16:1CoA) + Diphosphate  (cytosol)
   Genes: ERR2221103.contigs.RAST.CDS.1255 or ERR2221103.contigs.RAST.CDS.1660 or ERR2221103.contigs.RAST.CDS.2889

83. C180 Fatty Acid Activation, EC 6.2.1.3
   ATP + Coenzyme A + octadecanoate (n-C18:0) => AMP + Diphosphate + Stearoyl-CoA (n-C18:0CoA)  (cytosol)
   Genes: ERR2221103.contigs.RAST.CDS.2889 or ERR2221103.contigs.RAST.CDS.1255 or ERR2221103.contigs.RAST.CDS.1660

84. C181 Fatty Acid Activation, EC 6.2.1.3
   ATP + Coenzyme A + octadecenoate (n-C18:1) => AMP + Octadecenoyl-CoA (n-C18:1CoA) + Diphosphate  (cytosol)
   Genes: ERR2221103.contigs.RAST.CDS.1255 or ERR2221103.contigs.RAST.CDS.1660 or ERR2221103.contigs.RAST.CDS.2889

85. fatty-acid--CoA ligase (ANTEISO15), EC 6.2.1.3
   ATP + Coenzyme A + Fatty acid (Anteiso-C15:0) <=> fa4coa,Anteiso-C15:0 CoA Anteisopentadecanoyl-CoA + AMP + Diphosphate  (cytosol)
   Genes: ERR2221103.contigs.RAST.CDS.1660 or ERR2221103.contigs.RAST.CDS.1255 or ERR2221103.contigs.RAST.CDS.2889

86. fatty-acid--CoA ligase (ISO14), EC 6.2.1.3
   ATP + Coenzyme A + Fatty acid (Iso-C14:0) <=> AMP + fa1coa,Iso-C14:0 CoA Isotetradecanoyl-CoA + Diphosphate  (cytosol)
   Genes: ERR2221103.contigs.RAST.CDS.2889 or ERR2221103.contigs.RAST.CDS.1660 or ERR2221103.contigs.RAST.CDS.1255

87. fatty-acid--CoA ligase (ISO15), EC 6.2.1.3
   ATP + Coenzyme A + Fatty acid (Iso-C15:0) <=> AMP + fa3coa,Iso-C15:0 CoA Isopentadecanoyl-CoA + Diphosphate  (cytosol)
   Genes: ERR2221103.contigs.RAST.CDS.1255 or ERR2221103.contigs.RAST.CDS.1660 or ERR2221103.contigs.RAST.CDS.2889

88. fatty-acid--CoA ligase (ISO16), EC 6.2.1.3
   ATP + Coenzyme A + Fatty acid (iso-C16:0) <=> AMP + fa6coa,Iso-C16:0 CoA Isohexadecanoyl-CoA + Diphosphate  (cytosol)
   Genes: ERR2221103.contigs.RAST.CDS.2889 or ERR2221103.contigs.RAST.CDS.1660 or ERR2221103.contigs.RAST.CDS.1255

89. b-ketoacyl synthetase (Iso-C17:0), EC 2.3.1.41
   17 proton + Isovaleryl-CoA + 6 Malonyl-CoA + 12 Nicotinamide adenine dinucleotide phosphate - reduced => 6 Carbon dioxide + 7 Coenzyme A + Fatty acid (Iso-C17:0) + 5 Water + 12 Nicotinamide adenine dinucleotide phosphate  (cytosol)

90. fatty-acid--CoA ligase (ISO17), EC 6.2.1.3
   ATP + Coenzyme A + Fatty acid (Iso-C17:0) <=> AMP + fa11coa, Iso-C17:0 CoA Isoheptadecanoyl-CoA + Diphosphate  (cytosol)
   Genes: ERR2221103.contigs.RAST.CDS.2889 or ERR2221103.contigs.RAST.CDS.1660 or ERR2221103.contigs.RAST.CDS.1255

91. b-ketoacyl synthetase (Anteiso-C17:0), EC 2.3.1.41
   2-methylbutanoyl-CoA(4-) + 17 proton + 6 Malonyl-CoA + 12 Nicotinamide adenine dinucleotide phosphate - reduced => 6 Carbon dioxide + 7 Coenzyme A + Fatty acid (Anteiso-C17:0) + 5 Water + 12 Nicotinamide adenine dinucleotide phosphate  (cytosol)

92. fatty-acid--CoA ligase (ANTEISO17), EC 6.2.1.3
   ATP + Coenzyme A + Fatty acid (Anteiso-C17:0) <=> fa12coa,Anteiso-C17:0 CoA Anteisoheptadecanoyl-CoA + AMP + Diphosphate  (cytosol)
   Genes: ERR2221103.contigs.RAST.CDS.1660 or ERR2221103.contigs.RAST.CDS.1255 or ERR2221103.contigs.RAST.CDS.2889

Subsystem: Fatty acid synthesis